# Lus10036891.g targets

Organism: Linum usitatissimum
Source: PlantRegMap
Method: promoter motif matches that lie in conserved elements or pass the FunTFBS conservation filter

Targets with a functional binding site (FunTFBS) (11):
Lus10000601.g, Lus10002960.g, Lus10014220.g, Lus10014221.g, Lus10019247.g, Lus10027481.g, Lus10030677.g, Lus10036200.g, Lus10040239.g, Lus10041894.g, Lus10042629.g
